Organism: Populus trichocarpa
Source: PlantGSEA

Genes (2):
Potri.006G025300, Potri.016G023500

Gene list: KEGG_RIBOSOME_BIOGENESIS_GTPASE
ribosome biogenesis GTPase
